Asparagine biosynthesis in Superficieibacter HKU1

Genome GCF_029319185.1 (Gammaproteobacteria); 2 of 2 orthologous groups present.

- AsnA, Asparagine synthetase A (COG2502; EC 6.3.1.1): P0H77_RS22985 (WP_276160370.1, 330 aa)
- AsnB, Asparagine synthetase B (glutamine-hydrolyzing) (COG0367; EC 6.3.5.4): P0H77_RS07455 (WP_276164261.1, 554 aa)
